# Protein export - Candidatus Thioglobus sp. NP1
KEGG pathway thin03060
Organism: Candidatus Thioglobus sp. NP1 (Prokaryotes > Bacteria > other Gammaproteobacteria > Thioglobus)
Genes are placed on KEGG's reference pathway by orthology. The organism may not use every step.
Class: Genetic Information Processing > Folding, sorting and degradation

[Genes]
CRN91_00075: preprotein translocase subunit SecY [K03076]
CRN91_07875: preprotein translocase subunit SecE [K03073]
CRN91_01365: preprotein translocase subunit SecG [K03075]
secD (CRN91_02375): protein translocase subunit SecD [K03072]
secF (CRN91_02380): protein translocase subunit SecF [K03074]
yajC (CRN91_02370): preprotein translocase subunit YajC [K03210]
CRN91_01055: membrane protein insertase YidC [K03217]
CRN91_01445: preprotein translocase subunit SecA [K03070; EC 7.4.2.8]
CRN91_04820: signal recognition particle protein [K03106; EC 3.6.5.4]
CRN91_07715: signal recognition particle-docking protein FtsY [K03110]
CRN91_05275: twin-arginine translocase TatA/TatE family subunit [K03116]
tatB (CRN91_05270): twin-arginine translocase subunit TatB [K03117]
tatC (CRN91_05265): twin-arginine translocase subunit TatC [K03118]
lepB (CRN91_05835): signal peptidase I [K03100; EC 3.4.21.89]
lspA (CRN91_04535): signal peptidase II [K03101; EC 3.4.23.36]
